Organism: Raphanus sativus
Source: PlantRegMap
Method: promoter motif matches that lie in conserved elements or pass the FunTFBS conservation filter

Targets with a functional binding site (FunTFBS) (295):
Rsa1.0_01603.1_g00001.1, Rsa1.0_08048.1_g00003.1, Rsa1.0_02029.1_g00003.1, Rsa1.0_01867.1_g00002.1, Rsa1.0_03650.1_g00004.1, Rsa1.0_00722.1_g00010.1, Rsa1.0_00503.1_g00016.1, Rsa1.0_00602.1_g00011.1, Rsa1.0_00087.1_g00025.1, Rsa1.0_02489.1_g00001.1, Rsa1.0_05586.1_g00001.1, Rsa1.0_00251.1_g00017.1, Rsa1.0_02295.1_g00012.1, Rsa1.0_03649.1_g00001.1, Rsa1.0_00034.1_g00005.1, Rsa1.0_04411.1_g00007.1, Rsa1.0_01348.1_g00002.1, Rsa1.0_01044.1_g00008.1, Rsa1.0_03383.1_g00003.1, Rsa1.0_01983.1_g00007.1, Rsa1.0_06618.1_g00002.1, Rsa1.0_00046.1_g00030.1, Rsa1.0_03028.1_g00002.1, Rsa1.0_00782.1_g00008.1, Rsa1.0_02494.1_g00006.1,
Rsa1.0_00066.1_g00004.1, Rsa1.0_00625.1_g00007.1, Rsa1.0_05544.1_g00003.1, Rsa1.0_00636.1_g00009.1, Rsa1.0_02853.1_g00007.1, Rsa1.0_00015.1_g00022.1, Rsa1.0_01964.1_g00006.1, Rsa1.0_04405.1_g00003.1, Rsa1.0_01464.1_g00005.1, Rsa1.0_00087.1_g00094.1, Rsa1.0_00392.1_g00007.1, Rsa1.0_01553.1_g00012.1, Rsa1.0_00479.1_g00013.1, Rsa1.0_02558.1_g00002.1, Rsa1.0_00529.1_g00001.1, Rsa1.0_00040.1_g00063.1, Rsa1.0_00248.1_g00011.1, Rsa1.0_01609.1_g00009.1, Rsa1.0_00253.1_g00004.1, Rsa1.0_02586.1_g00004.1, Rsa1.0_00623.1_g00010.1, Rsa1.0_00047.1_g00032.1, Rsa1.0_00168.1_g00011.1, Rsa1.0_03257.1_g00002.1, Rsa1.0_00676.1_g00003.1,
Rsa1.0_01222.1_g00010.1, Rsa1.0_00111.1_g00006.1, Rsa1.0_02319.1_g00005.1, Rsa1.0_00199.1_g00008.1, Rsa1.0_03098.1_g00003.1, Rsa1.0_00117.1_g00008.1, Rsa1.0_01198.1_g00003.1, Rsa1.0_00326.1_g00008.1, Rsa1.0_01019.1_g00001.1, Rsa1.0_00890.1_g00016.1, Rsa1.0_00439.1_g00016.1, Rsa1.0_01271.1_g00003.1, Rsa1.0_02074.1_g00006.1, Rsa1.0_00087.1_g00095.1, Rsa1.0_02413.1_g00004.1, Rsa1.0_02797.1_g00002.1, Rsa1.0_00064.1_g00026.1, Rsa1.0_00248.1_g00017.1, Rsa1.0_03567.1_g00005.1, Rsa1.0_00237.1_g00012.1, Rsa1.0_01322.1_g00003.1, Rsa1.0_00210.1_g00008.1, Rsa1.0_00001.1_g00035.1, Rsa1.0_00055.1_g00043.1, Rsa1.0_00179.1_g00011.1,
Rsa1.0_00269.1_g00020.1, Rsa1.0_03387.1_g00004.1, Rsa1.0_00635.1_g00006.1, Rsa1.0_02929.1_g00007.1, Rsa1.0_00048.1_g00014.1, Rsa1.0_00129.1_g00024.1, Rsa1.0_03649.1_g00002.1, Rsa1.0_05346.1_g00002.1, Rsa1.0_00781.1_g00002.1, Rsa1.0_02043.1_g00013.1, Rsa1.0_00065.1_g00064.1, Rsa1.0_00131.1_g00072.1, Rsa1.0_00417.1_g00035.1, Rsa1.0_01182.1_g00014.1, Rsa1.0_00008.1_g00011.1, Rsa1.0_01603.1_g00002.1, Rsa1.0_00193.1_g00016.1, Rsa1.0_00084.1_g00013.1, Rsa1.0_00135.1_g00031.1, Rsa1.0_00020.1_g00048.1, Rsa1.0_03861.1_g00003.1, Rsa1.0_00016.1_g00003.1, Rsa1.0_04116.1_g00001.1, Rsa1.0_02226.1_g00001.1, Rsa1.0_00542.1_g00017.1,
Rsa1.0_00220.1_g00022.1, Rsa1.0_01668.1_g00002.1, Rsa1.0_02068.1_g00011.1, Rsa1.0_00116.1_g00050.1, Rsa1.0_00248.1_g00012.1, Rsa1.0_01866.1_g00006.1, Rsa1.0_00604.1_g00015.1, Rsa1.0_03474.1_g00001.1, Rsa1.0_06092.1_g00004.1, Rsa1.0_02185.1_g00009.1, Rsa1.0_02480.1_g00005.1, Rsa1.0_01387.1_g00009.1, Rsa1.0_02605.1_g00001.1, Rsa1.0_01182.1_g00013.1, Rsa1.0_01867.1_g00008.1, Rsa1.0_00398.1_g00012.1, Rsa1.0_04405.1_g00002.1, Rsa1.0_00139.1_g00021.1, Rsa1.0_00782.1_g00001.1, Rsa1.0_00749.1_g00017.1, Rsa1.0_00413.1_g00021.1, Rsa1.0_00019.1_g00053.1, Rsa1.0_00002.1_g00053.1, Rsa1.0_05013.1_g00002.1, Rsa1.0_02722.1_g00004.1,
Rsa1.0_00262.1_g00017.1, Rsa1.0_00253.1_g00005.1, Rsa1.0_00644.1_g00003.1, Rsa1.0_00250.1_g00014.1, Rsa1.0_00389.1_g00017.1, Rsa1.0_00117.1_g00028.1, Rsa1.0_02673.1_g00007.1, Rsa1.0_00068.1_g00019.1, Rsa1.0_01933.1_g00001.1, Rsa1.0_00047.1_g00033.1, Rsa1.0_06113.1_g00002.1, Rsa1.0_04161.1_g00002.1, Rsa1.0_05918.1_g00002.1, Rsa1.0_00977.1_g00010.1, Rsa1.0_03393.1_g00004.1, Rsa1.0_00101.1_g00048.1, Rsa1.0_05969.1_g00001.1, Rsa1.0_04995.1_g00001.1, Rsa1.0_02210.1_g00001.1, Rsa1.0_00678.1_g00018.1, Rsa1.0_04811.1_g00001.1, Rsa1.0_00049.1_g00003.1, Rsa1.0_05393.1_g00002.1, Rsa1.0_01867.1_g00007.1, Rsa1.0_02086.1_g00004.1,
Rsa1.0_02647.1_g00007.1, Rsa1.0_00563.1_g00014.1, Rsa1.0_00123.1_g00024.1, Rsa1.0_02396.1_g00004.1, Rsa1.0_00101.1_g00049.1, Rsa1.0_02929.1_g00008.1, Rsa1.0_00722.1_g00011.1, Rsa1.0_02873.1_g00002.1, Rsa1.0_02359.1_g00006.1, Rsa1.0_00589.1_g00031.1, Rsa1.0_02506.1_g00002.1, Rsa1.0_00131.1_g00071.1, Rsa1.0_00321.1_g00012.1, Rsa1.0_00414.1_g00022.1, Rsa1.0_00015.1_g00056.1, Rsa1.0_00318.1_g00002.1, Rsa1.0_01237.1_g00003.1, Rsa1.0_00039.1_g00055.1, Rsa1.0_00977.1_g00013.1, Rsa1.0_01462.1_g00006.1, Rsa1.0_03249.1_g00008.1, Rsa1.0_00475.1_g00008.1, Rsa1.0_01867.1_g00003.1, Rsa1.0_00015.1_g00082.1, Rsa1.0_00426.1_g00015.1,
Rsa1.0_05144.1_g00001.1, Rsa1.0_00248.1_g00018.1, Rsa1.0_00065.1_g00032.1, Rsa1.0_00139.1_g00017.1, Rsa1.0_04161.1_g00003.1, Rsa1.0_01545.1_g00007.1, Rsa1.0_04593.1_g00004.1, Rsa1.0_00243.1_g00003.1, Rsa1.0_00399.1_g00018.1, Rsa1.0_02074.1_g00005.1, Rsa1.0_00307.1_g00005.1, Rsa1.0_04156.1_g00003.1, Rsa1.0_00994.1_g00002.1, Rsa1.0_06065.1_g00001.1, Rsa1.0_05858.1_g00002.1, Rsa1.0_00019.1_g00028.1, Rsa1.0_05396.1_g00002.1, Rsa1.0_00026.1_g00041.1, Rsa1.0_03912.1_g00002.1, Rsa1.0_01772.1_g00003.1, Rsa1.0_00091.1_g00025.1, Rsa1.0_02079.1_g00010.1, Rsa1.0_00796.1_g00001.1, Rsa1.0_00092.1_g00074.1, Rsa1.0_00265.1_g00020.1,
Rsa1.0_03912.1_g00001.1, Rsa1.0_02573.1_g00003.1, Rsa1.0_03137.1_g00002.1, Rsa1.0_00333.1_g00016.1, Rsa1.0_01904.1_g00007.1, Rsa1.0_00008.1_g00013.1, Rsa1.0_02432.1_g00005.1, Rsa1.0_02300.1_g00004.1, Rsa1.0_00749.1_g00005.1, Rsa1.0_01890.1_g00001.1, Rsa1.0_01540.1_g00012.1, Rsa1.0_01180.1_g00006.1, Rsa1.0_00321.1_g00011.1, Rsa1.0_01273.1_g00003.1, Rsa1.0_00324.1_g00004.1, Rsa1.0_00561.1_g00002.1, Rsa1.0_00221.1_g00002.1, Rsa1.0_02494.1_g00002.1, Rsa1.0_00784.1_g00006.1, Rsa1.0_01771.1_g00001.1, Rsa1.0_03598.1_g00003.1, Rsa1.0_00265.1_g00021.1, Rsa1.0_00604.1_g00016.1, Rsa1.0_00636.1_g00010.1, Rsa1.0_00808.1_g00005.1,
Rsa1.0_03976.1_g00002.1, Rsa1.0_00382.1_g00010.1, Rsa1.0_00389.1_g00018.1, Rsa1.0_00425.1_g00021.1, Rsa1.0_01656.1_g00008.1, Rsa1.0_01941.1_g00003.1, Rsa1.0_00161.1_g00008.1, Rsa1.0_00211.1_g00007.1, Rsa1.0_01506.1_g00003.1, Rsa1.0_01148.1_g00007.1, Rsa1.0_00628.1_g00003.1, Rsa1.0_02570.1_g00001.1, Rsa1.0_00190.1_g00053.1, Rsa1.0_00021.1_g00014.1, Rsa1.0_04081.1_g00003.1, Rsa1.0_01204.1_g00002.1, Rsa1.0_01387.1_g00010.1, Rsa1.0_01965.1_g00005.1, Rsa1.0_01350.1_g00001.1, Rsa1.0_00934.1_g00009.1, Rsa1.0_03319.1_g00002.1, Rsa1.0_03735.1_g00002.1, Rsa1.0_05293.1_g00006.1, Rsa1.0_05189.1_g00001.1, Rsa1.0_00628.1_g00002.1,
Rsa1.0_02244.1_g00003.1, Rsa1.0_00179.1_g00054.1, Rsa1.0_00213.1_g00003.1, Rsa1.0_07005.1_g00001.1, Rsa1.0_00411.1_g00015.1, Rsa1.0_00152.1_g00037.1, Rsa1.0_03159.1_g00003.1, Rsa1.0_01899.1_g00003.1, Rsa1.0_02392.1_g00005.1, Rsa1.0_01218.1_g00002.1, Rsa1.0_00161.1_g00009.1, Rsa1.0_00516.1_g00013.1, Rsa1.0_01553.1_g00001.1, Rsa1.0_05749.1_g00003.1, Rsa1.0_01063.1_g00008.1, Rsa1.0_01529.1_g00003.1, Rsa1.0_00062.1_g00025.1, Rsa1.0_00456.1_g00006.1, Rsa1.0_02046.1_g00009.1, Rsa1.0_00828.1_g00003.1, Rsa1.0_00812.1_g00007.1, Rsa1.0_01569.1_g00002.1, Rsa1.0_00417.1_g00034.1, Rsa1.0_00179.1_g00012.1, Rsa1.0_02910.1_g00004.1,
Rsa1.0_01753.1_g00009.1, Rsa1.0_01696.1_g00005.1, Rsa1.0_00870.1_g00004.1, Rsa1.0_00019.1_g00027.1, Rsa1.0_00300.1_g00017.1, Rsa1.0_01569.1_g00006.1, Rsa1.0_05594.1_g00002.1, Rsa1.0_00151.1_g00018.1, Rsa1.0_00004.1_g00018.1, Rsa1.0_06807.1_g00003.1, Rsa1.0_00318.1_g00003.1, Rsa1.0_02092.1_g00001.1, Rsa1.0_01462.1_g00007.1, Rsa1.0_02079.1_g00009.1, Rsa1.0_00642.1_g00006.1, Rsa1.0_04063.1_g00002.1, Rsa1.0_02655.1_g00005.1, Rsa1.0_01435.1_g00007.1, Rsa1.0_00002.1_g00033.1, Rsa1.0_01877.1_g00006.1

Targets with a motif in a conserved element (452):
Rsa1.0_00934.1_g00007.1, Rsa1.0_01478.1_g00001.1, Rsa1.0_01883.1_g00002.1, Rsa1.0_00697.1_g00003.1, Rsa1.0_03997.1_g00002.1, Rsa1.0_00323.1_g00023.1, Rsa1.0_00040.1_g00003.1, Rsa1.0_00030.1_g00058.1, Rsa1.0_03581.1_g00004.1, Rsa1.0_01254.1_g00005.1, Rsa1.0_01760.1_g00007.1, Rsa1.0_03168.1_g00005.1, Rsa1.0_00472.1_g00016.1, Rsa1.0_01448.1_g00011.1, Rsa1.0_00491.1_g00014.1, Rsa1.0_00301.1_g00017.1, Rsa1.0_01194.1_g00001.1, Rsa1.0_00568.1_g00016.1, Rsa1.0_00026.1_g00028.1, Rsa1.0_01618.1_g00006.1, Rsa1.0_02373.1_g00004.1, Rsa1.0_01543.1_g00001.1, Rsa1.0_00087.1_g00046.1, Rsa1.0_00202.1_g00014.1, Rsa1.0_03409.1_g00001.1,
Rsa1.0_00837.1_g00012.1, Rsa1.0_00104.1_g00014.1, Rsa1.0_00854.1_g00003.1, Rsa1.0_01369.1_g00002.1, Rsa1.0_02914.1_g00002.1, Rsa1.0_00016.1_g00067.1, Rsa1.0_03018.1_g00004.1, Rsa1.0_01457.1_g00003.1, Rsa1.0_02589.1_g00002.1, Rsa1.0_02707.1_g00003.1, Rsa1.0_04022.1_g00001.1, Rsa1.0_01058.1_g00004.1, Rsa1.0_00059.1_g00024.1, Rsa1.0_00556.1_g00016.1, Rsa1.0_00198.1_g00029.1, Rsa1.0_02688.1_g00002.1, Rsa1.0_00416.1_g00004.1, Rsa1.0_00018.1_g00013.1, Rsa1.0_01076.1_g00009.1, Rsa1.0_03490.1_g00003.1, Rsa1.0_00786.1_g00005.1, Rsa1.0_01924.1_g00004.1, Rsa1.0_01474.1_g00007.1, Rsa1.0_06699.1_g00001.1, Rsa1.0_00893.1_g00007.1,
Rsa1.0_00291.1_g00008.1, Rsa1.0_00038.1_g00027.1, Rsa1.0_03375.1_g00002.1, Rsa1.0_03355.1_g00003.1, Rsa1.0_00018.1_g00034.1, Rsa1.0_03382.1_g00004.1, Rsa1.0_00825.1_g00005.1, Rsa1.0_00577.1_g00018.1, Rsa1.0_00215.1_g00003.1, Rsa1.0_01819.1_g00006.1, Rsa1.0_03632.1_g00001.1, Rsa1.0_00294.1_g00016.1, Rsa1.0_01480.1_g00006.1, Rsa1.0_00010.1_g00010.1, Rsa1.0_00506.1_g00003.1, Rsa1.0_00579.1_g00007.1, Rsa1.0_00722.1_g00002.1, Rsa1.0_01585.1_g00005.1, Rsa1.0_02813.1_g00004.1, Rsa1.0_01085.1_g00009.1, Rsa1.0_05599.1_g00008.1, Rsa1.0_00017.1_g00002.1, Rsa1.0_05897.1_g00001.1, Rsa1.0_00124.1_g00036.1, Rsa1.0_04026.1_g00004.1,
Rsa1.0_00025.1_g00046.1, Rsa1.0_00401.1_g00009.1, Rsa1.0_00159.1_g00011.1, Rsa1.0_02591.1_g00003.1, Rsa1.0_00307.1_g00011.1, Rsa1.0_01790.1_g00003.1, Rsa1.0_00131.1_g00016.1, Rsa1.0_00332.1_g00003.1, Rsa1.0_00990.1_g00004.1, Rsa1.0_00886.1_g00015.1, Rsa1.0_02557.1_g00001.1, Rsa1.0_00036.1_g00035.1, Rsa1.0_01329.1_g00001.1, Rsa1.0_03309.1_g00003.1, Rsa1.0_00224.1_g00030.1, Rsa1.0_00202.1_g00015.1, Rsa1.0_01494.1_g00001.1, Rsa1.0_00190.1_g00033.1, Rsa1.0_04576.1_g00001.1, Rsa1.0_00915.1_g00016.1, Rsa1.0_00417.1_g00019.1, Rsa1.0_05442.1_g00003.1, Rsa1.0_04398.1_g00001.1, Rsa1.0_00311.1_g00004.1, Rsa1.0_01157.1_g00009.1,
Rsa1.0_01144.1_g00005.1, Rsa1.0_00436.1_g00001.1, Rsa1.0_06602.1_g00002.1, Rsa1.0_00182.1_g00020.1, Rsa1.0_00178.1_g00021.1, Rsa1.0_00409.1_g00014.1, Rsa1.0_00006.1_g00052.1, Rsa1.0_00905.1_g00012.1, Rsa1.0_02606.1_g00002.1, Rsa1.0_01185.1_g00004.1, Rsa1.0_01104.1_g00005.1, Rsa1.0_01983.1_g00008.1, Rsa1.0_00642.1_g00010.1, Rsa1.0_04545.1_g00001.1, Rsa1.0_00825.1_g00004.1, Rsa1.0_01865.1_g00004.1, Rsa1.0_00162.1_g00005.1, Rsa1.0_02552.1_g00004.1, Rsa1.0_03885.1_g00003.1, Rsa1.0_06356.1_g00003.1, Rsa1.0_02723.1_g00004.1, Rsa1.0_02161.1_g00009.1, Rsa1.0_00269.1_g00045.1, Rsa1.0_01749.1_g00001.1, Rsa1.0_03362.1_g00002.1,
Rsa1.0_01960.1_g00007.1, Rsa1.0_00118.1_g00020.1, Rsa1.0_00195.1_g00026.1, Rsa1.0_00289.1_g00002.1, Rsa1.0_00098.1_g00006.1, Rsa1.0_02060.1_g00002.1, Rsa1.0_03107.1_g00004.1, Rsa1.0_02719.1_g00003.1, Rsa1.0_02881.1_g00001.1, Rsa1.0_00060.1_g00029.1, Rsa1.0_00197.1_g00007.1, Rsa1.0_00532.1_g00001.1, Rsa1.0_00305.1_g00013.1, Rsa1.0_02244.1_g00007.1, Rsa1.0_00576.1_g00003.1, Rsa1.0_01327.1_g00011.1, Rsa1.0_01632.1_g00014.1, Rsa1.0_01077.1_g00004.1, Rsa1.0_00581.1_g00002.1, Rsa1.0_02774.1_g00007.1, Rsa1.0_02070.1_g00008.1, Rsa1.0_00575.1_g00010.1, Rsa1.0_01921.1_g00009.1, Rsa1.0_00978.1_g00006.1, Rsa1.0_00476.1_g00010.1,
Rsa1.0_00821.1_g00004.1, Rsa1.0_00178.1_g00024.1, Rsa1.0_00409.1_g00015.1, Rsa1.0_00294.1_g00017.1, Rsa1.0_02030.1_g00008.1, Rsa1.0_01028.1_g00011.1, Rsa1.0_01016.1_g00014.1, Rsa1.0_01004.1_g00011.1, Rsa1.0_01078.1_g00011.1, Rsa1.0_00714.1_g00005.1, Rsa1.0_00041.1_g00039.1, Rsa1.0_00662.1_g00023.1, Rsa1.0_00036.1_g00034.1, Rsa1.0_04533.1_g00001.1, Rsa1.0_02854.1_g00003.1, Rsa1.0_00564.1_g00009.1, Rsa1.0_00009.1_g00018.1, Rsa1.0_00046.1_g00011.1, Rsa1.0_02294.1_g00007.1, Rsa1.0_00045.1_g00067.1, Rsa1.0_02728.1_g00004.1, Rsa1.0_00471.1_g00012.1, Rsa1.0_00937.1_g00001.1, Rsa1.0_02867.1_g00005.1, Rsa1.0_00100.1_g00008.1,
Rsa1.0_03384.1_g00002.1, Rsa1.0_03008.1_g00004.1, Rsa1.0_00291.1_g00011.1, Rsa1.0_00928.1_g00008.1, Rsa1.0_00326.1_g00019.1, Rsa1.0_00577.1_g00021.1, Rsa1.0_01578.1_g00007.1, Rsa1.0_01386.1_g00002.1, Rsa1.0_01637.1_g00003.1, Rsa1.0_01076.1_g00010.1, Rsa1.0_00035.1_g00005.1, Rsa1.0_01545.1_g00003.1, Rsa1.0_01819.1_g00005.1, Rsa1.0_01965.1_g00006.1, Rsa1.0_06996.1_g00002.1, Rsa1.0_00320.1_g00001.1, Rsa1.0_04219.1_g00001.1, Rsa1.0_03418.1_g00003.1, Rsa1.0_00429.1_g00007.1, Rsa1.0_02365.1_g00007.1, Rsa1.0_00079.1_g00046.1, Rsa1.0_00253.1_g00031.1, Rsa1.0_03738.1_g00003.1, Rsa1.0_02223.1_g00003.1, Rsa1.0_02996.1_g00004.1,
Rsa1.0_00974.1_g00010.1, Rsa1.0_00015.1_g00049.1, Rsa1.0_00427.1_g00014.1, Rsa1.0_06524.1_g00002.1, Rsa1.0_00119.1_g00060.1, Rsa1.0_01048.1_g00008.1, Rsa1.0_00347.1_g00005.1, Rsa1.0_00185.1_g00005.1, Rsa1.0_01452.1_g00008.1, Rsa1.0_01453.1_g00008.1, Rsa1.0_00088.1_g00004.1, Rsa1.0_06242.1_g00002.1, Rsa1.0_01327.1_g00012.1, Rsa1.0_00171.1_g00020.1, Rsa1.0_01448.1_g00006.1, Rsa1.0_00017.1_g00148.1, Rsa1.0_00119.1_g00033.1, Rsa1.0_01310.1_g00001.1, Rsa1.0_00124.1_g00030.1, Rsa1.0_02854.1_g00004.1, Rsa1.0_01692.1_g00002.1, Rsa1.0_01651.1_g00001.1, Rsa1.0_02089.1_g00009.1, Rsa1.0_02567.1_g00002.1, Rsa1.0_00445.1_g00009.1,
Rsa1.0_00543.1_g00005.1, Rsa1.0_03352.1_g00006.1, Rsa1.0_03341.1_g00002.1, Rsa1.0_00592.1_g00004.1, Rsa1.0_00552.1_g00022.1, Rsa1.0_04126.1_g00007.1, Rsa1.0_01058.1_g00005.1, Rsa1.0_03177.1_g00007.1, Rsa1.0_00347.1_g00006.1, Rsa1.0_00131.1_g00066.1, Rsa1.0_00170.1_g00023.1, Rsa1.0_00297.1_g00006.1, Rsa1.0_00897.1_g00002.1, Rsa1.0_00163.1_g00011.1, Rsa1.0_00792.1_g00011.1, Rsa1.0_02807.1_g00008.1, Rsa1.0_02720.1_g00006.1, Rsa1.0_00042.1_g00010.1, Rsa1.0_01078.1_g00010.1, Rsa1.0_00734.1_g00011.1, Rsa1.0_06784.1_g00002.1, Rsa1.0_00131.1_g00053.1, Rsa1.0_04126.1_g00003.1, Rsa1.0_00053.1_g00006.1, Rsa1.0_00273.1_g00009.1,
Rsa1.0_00039.1_g00018.1, Rsa1.0_00172.1_g00001.1, Rsa1.0_00092.1_g00070.1, Rsa1.0_00040.1_g00033.1, Rsa1.0_00384.1_g00006.1, Rsa1.0_02296.1_g00002.1, Rsa1.0_00017.1_g00070.1, Rsa1.0_00627.1_g00008.1, Rsa1.0_00037.1_g00035.1, Rsa1.0_00585.1_g00012.1, Rsa1.0_00369.1_g00028.1, Rsa1.0_00073.1_g00011.1, Rsa1.0_00036.1_g00033.1, Rsa1.0_00380.1_g00024.1, Rsa1.0_01153.1_g00004.1, Rsa1.0_00995.1_g00006.1, Rsa1.0_02253.1_g00008.1, Rsa1.0_06123.1_g00002.1, Rsa1.0_00382.1_g00030.1, Rsa1.0_04070.1_g00001.1, Rsa1.0_00031.1_g00004.1, Rsa1.0_05812.1_g00004.1, Rsa1.0_00769.1_g00009.1, Rsa1.0_00198.1_g00030.1, Rsa1.0_02200.1_g00004.1,
Rsa1.0_00050.1_g00024.1, Rsa1.0_01489.1_g00007.1, Rsa1.0_00730.1_g00003.1, Rsa1.0_00360.1_g00016.1, Rsa1.0_04576.1_g00002.1, Rsa1.0_00532.1_g00008.1, Rsa1.0_00182.1_g00021.1, Rsa1.0_04111.1_g00004.1, Rsa1.0_01878.1_g00005.1, Rsa1.0_00016.1_g00056.1, Rsa1.0_00271.1_g00012.1, Rsa1.0_02991.1_g00008.1, Rsa1.0_00596.1_g00010.1, Rsa1.0_00113.1_g00010.1, Rsa1.0_00131.1_g00017.1, Rsa1.0_02254.1_g00005.1, Rsa1.0_00569.1_g00011.1, Rsa1.0_00121.1_g00026.1, Rsa1.0_00341.1_g00024.1, Rsa1.0_00055.1_g00002.1, Rsa1.0_01328.1_g00007.1, Rsa1.0_05267.1_g00003.1, Rsa1.0_04317.1_g00002.1, Rsa1.0_02928.1_g00001.1, Rsa1.0_01080.1_g00003.1,
Rsa1.0_03282.1_g00005.1, Rsa1.0_05839.1_g00002.1, Rsa1.0_00289.1_g00003.1, Rsa1.0_01569.1_g00007.1, Rsa1.0_04288.1_g00003.1, Rsa1.0_00346.1_g00015.1, Rsa1.0_00168.1_g00019.1, Rsa1.0_02035.1_g00005.1, Rsa1.0_01530.1_g00008.1, Rsa1.0_04855.1_g00001.1, Rsa1.0_00484.1_g00011.1, Rsa1.0_04005.1_g00003.1, Rsa1.0_01185.1_g00003.1, Rsa1.0_00065.1_g00017.1, Rsa1.0_00067.1_g00007.1, Rsa1.0_00472.1_g00015.1, Rsa1.0_06229.1_g00004.1, Rsa1.0_01310.1_g00010.1, Rsa1.0_01022.1_g00007.1, Rsa1.0_00146.1_g00027.1, Rsa1.0_00240.1_g00005.1, Rsa1.0_06582.1_g00002.1, Rsa1.0_05090.1_g00002.1, Rsa1.0_00224.1_g00014.1, Rsa1.0_01957.1_g00008.1,
Rsa1.0_01558.1_g00005.1, Rsa1.0_01478.1_g00002.1, Rsa1.0_00020.1_g00036.1, Rsa1.0_02949.1_g00001.1, Rsa1.0_00826.1_g00010.1, Rsa1.0_02319.1_g00006.1, Rsa1.0_01899.1_g00006.1, Rsa1.0_04973.1_g00001.1, Rsa1.0_00278.1_g00021.1, Rsa1.0_00079.1_g00038.1, Rsa1.0_00876.1_g00013.1, Rsa1.0_00119.1_g00023.1, Rsa1.0_00205.1_g00033.1, Rsa1.0_00123.1_g00060.1, Rsa1.0_00502.1_g00013.1, Rsa1.0_03008.1_g00003.1, Rsa1.0_00429.1_g00006.1, Rsa1.0_01894.1_g00003.1, Rsa1.0_00556.1_g00039.1, Rsa1.0_00017.1_g00069.1, Rsa1.0_02398.1_g00006.1, Rsa1.0_01170.1_g00015.1, Rsa1.0_01081.1_g00027.1, Rsa1.0_00046.1_g00015.1, Rsa1.0_00972.1_g00004.1,
Rsa1.0_02991.1_g00009.1, Rsa1.0_00426.1_g00002.1, Rsa1.0_00313.1_g00013.1, Rsa1.0_05922.1_g00001.1, Rsa1.0_01236.1_g00014.1, Rsa1.0_01302.1_g00008.1, Rsa1.0_01029.1_g00018.1, Rsa1.0_01717.1_g00001.1, Rsa1.0_01206.1_g00007.1, Rsa1.0_02807.1_g00007.1, Rsa1.0_01589.1_g00002.1, Rsa1.0_01183.1_g00008.1, Rsa1.0_03839.1_g00001.1, Rsa1.0_00067.1_g00020.1, Rsa1.0_02222.1_g00002.1, Rsa1.0_00722.1_g00016.1, Rsa1.0_02021.1_g00003.1, Rsa1.0_00190.1_g00017.1, Rsa1.0_05603.1_g00003.1, Rsa1.0_00435.1_g00006.1, Rsa1.0_00078.1_g00015.1, Rsa1.0_00017.1_g00154.1, Rsa1.0_03100.1_g00001.1, Rsa1.0_02888.1_g00006.1, Rsa1.0_03381.1_g00002.1,
Rsa1.0_01077.1_g00003.1, Rsa1.0_03366.1_g00002.1, Rsa1.0_00270.1_g00003.1, Rsa1.0_02532.1_g00009.1, Rsa1.0_00363.1_g00006.1, Rsa1.0_01916.1_g00008.1, Rsa1.0_01789.1_g00007.1, Rsa1.0_01472.1_g00008.1, Rsa1.0_00064.1_g00002.1, Rsa1.0_01924.1_g00001.1, Rsa1.0_01420.1_g00002.1, Rsa1.0_04848.1_g00001.1, Rsa1.0_00087.1_g00017.1, Rsa1.0_00652.1_g00004.1, Rsa1.0_00141.1_g00026.1, Rsa1.0_00411.1_g00010.1, Rsa1.0_00344.1_g00006.1, Rsa1.0_01129.1_g00005.1, Rsa1.0_00183.1_g00011.1, Rsa1.0_00414.1_g00007.1, Rsa1.0_02544.1_g00004.1, Rsa1.0_00803.1_g00009.1, Rsa1.0_00066.1_g00029.1, Rsa1.0_00235.1_g00011.1, Rsa1.0_00944.1_g00008.1,
Rsa1.0_00897.1_g00011.1, Rsa1.0_01388.1_g00004.1, Rsa1.0_00072.1_g00025.1, Rsa1.0_00078.1_g00031.1, Rsa1.0_00545.1_g00014.1, Rsa1.0_00699.1_g00002.1, Rsa1.0_00006.1_g00035.1, Rsa1.0_00868.1_g00008.1, Rsa1.0_00009.1_g00017.1, Rsa1.0_00730.1_g00004.1, Rsa1.0_00032.1_g00027.1, Rsa1.0_00449.1_g00012.1, Rsa1.0_00293.1_g00040.1, Rsa1.0_02326.1_g00005.1, Rsa1.0_00282.1_g00018.1, Rsa1.0_00442.1_g00017.1, Rsa1.0_00844.1_g00006.1, Rsa1.0_00008.1_g00031.1, Rsa1.0_00552.1_g00023.1, Rsa1.0_01789.1_g00002.1, Rsa1.0_00091.1_g00012.1, Rsa1.0_00842.1_g00010.1, Rsa1.0_00322.1_g00005.1, Rsa1.0_02856.1_g00004.1, Rsa1.0_00562.1_g00004.1,
Rsa1.0_02197.1_g00002.1, Rsa1.0_00178.1_g00022.1, Rsa1.0_02235.1_g00007.1, Rsa1.0_00360.1_g00018.1, Rsa1.0_06549.1_g00001.1, Rsa1.0_03335.1_g00001.1, Rsa1.0_00119.1_g00034.1, Rsa1.0_00040.1_g00062.1, Rsa1.0_04835.1_g00003.1, Rsa1.0_04282.1_g00003.1, Rsa1.0_00037.1_g00015.1, Rsa1.0_00017.1_g00007.1, Rsa1.0_01679.1_g00007.1, Rsa1.0_02879.1_g00001.1, Rsa1.0_00308.1_g00008.1, Rsa1.0_00182.1_g00016.1, Rsa1.0_00110.1_g00012.1, Rsa1.0_01836.1_g00003.1, Rsa1.0_00123.1_g00031.1, Rsa1.0_05729.1_g00001.1, Rsa1.0_05542.1_g00004.1, Rsa1.0_01399.1_g00006.1, Rsa1.0_00122.1_g00022.1, Rsa1.0_01578.1_g00008.1, Rsa1.0_00104.1_g00004.1,
Rsa1.0_04101.1_g00001.1, Rsa1.0_04511.1_g00003.1

Regulon: Rsa1.0_00356.1_g00004.1 targets
